Organism: Schrenkiella parvula
Source: MapMan bin assignment (PLAZA 5.0)

Genes assigned to this bin (1):
- Sp5g07950

MapMan bin: Nucleotide metabolism > pyrimidines > de novo biosynthesis > UMP synthase
Identifier: 6.2.1.5
Parent bin: Nucleotide metabolism > pyrimidines > de novo biosynthesis
